Organism: Carica papaya
Source: MapMan bin assignment (PLAZA 5.0)

Genes assigned to this bin (2):
- Cpa.g.c28755
- Cpa.g.sc3.57

MapMan bin: RNA processing > pre-mRNA splicing > spliceosome-associated non-snRNP factor activities > splicing factor (PTB)
Identifier: 16.2.6.7
Parent bin: RNA processing > pre-mRNA splicing > spliceosome-associated non-snRNP factor activities
